Organism: Yoonia maritima. Proteins placed by automatic annotation (unreviewed entries).

Sub-pathway: menaquinol from 1,4-dihydroxy-2-naphthoate
Step 2 of 2: demethylmenaquinone methyltransferase (EC 2.1.1.163); 2-methoxy-6-polyprenyl-1,4-benzoquinol methylase (EC 2.1.1.201). Genes: ubiE (CLV80_10572, A0A2T0VZ57)
  a 2-demethylmenaquinol + S-adenosyl-L-methionine = a menaquinol + S-adenosyl-L-homocysteine + H(+) [RHEA:42640]
  a 2-methoxy-6-(all-trans-polyprenyl)benzene-1,4-diol + S-adenosyl-L-methionine = a 5-methoxy-2-methyl-3-(all-trans-polyprenyl)benzene-1,4-diol + S-adenosyl-L-homocysteine + H(+) [RHEA:28286]

Pathway: menaquinone biosynthesis (quinol/quinone metabolism) in Yoonia maritima.
